A KEGG organism pathway
Organism: Lentilactobacillus buchneri subsp. silagei CD034 (Prokaryotes > Bacteria > Bacilli > Lentilactobacillus)
Projected from a reference pathway through KEGG orthologs, so not all of it need apply to this organism.

Reaction sequence 1 (genes listed for only part of it)
(1) Chorismate <=> Isochorismate. Reaction R01717. No gene is listed for this step.
(2) Isochorismate => 2-Succinyl-5-enolpyruvyl-6-hydroxy-3-cyclohexene-1-carboxylate. Reaction R08165. No gene is listed for this step.
(3) 2-Succinyl-5-enolpyruvyl-6-hydroxy-3-cyclohexene-1-carboxylate => (1R,6R)-6-Hydroxy-2-succinylcyclohexa-2,4-diene-1-carboxylate. Reaction R08166. No gene is listed for this step.
(4) (1R,6R)-6-Hydroxy-2-succinylcyclohexa-2,4-diene-1-carboxylate => 2-Succinylbenzoate. Reaction R04031. No gene is listed for this step.
(5) 2-Succinylbenzoate => 2-Succinylbenzoyl-CoA. ATP + 2-Succinylbenzoate + CoA <=> AMP + Diphosphate + 2-Succinylbenzoyl-CoA (R04030, EC 6.2.1.26). Catalysed by o-succinylbenzoate---CoA ligase: menE (LBUCD034_0347).
(6) 2-Succinylbenzoyl-CoA <=> 1,4-Dihydroxy-2-naphthoyl-CoA. 2-Succinylbenzoyl-CoA <=> 1,4-Dihydroxy-2-naphthoyl-CoA + H2O (R07263, EC 4.1.3.36). Catalysed by naphthoate synthase: menB (LBUCD034_0346).
(7) 1,4-Dihydroxy-2-naphthoyl-CoA => 1,4-Dihydroxy-2-naphthoate. 1,4-Dihydroxy-2-naphthoyl-CoA + H2O <=> 1,4-Dihydroxy-2-naphthoate + CoA (R07262, EC 3.1.2.28). Catalysed by 1,4-dihydroxy-2-naphthoyl-CoA hydrolase: LBUCD034_0345.
(8) 1,4-Dihydroxy-2-naphthoate + all-trans-Polyprenyl diphosphate => Demethylmenaquinol. all-trans-Polyprenyl diphosphate + 1,4-Dihydroxy-2-naphthoate <=> Demethylmenaquinol + Diphosphate + CO2 (R10757, EC 2.5.1.74). Catalysed by 1,4-dihydroxy-2-naphthoate polyprenyltransferase: menA (LBUCD034_0323).
(9) Demethylmenaquinol => Menaquinol. Demethylmenaquinol + S-Adenosyl-L-methionine <=> Menaquinol + S-Adenosyl-L-homocysteine (R09736, EC 2.1.1.163). Catalysed by demethylmenaquinone methyltransferase / 2-methoxy-6-polyprenyl-1,4-benzoquinol methylase: ubiE (LBUCD034_0324).

Further reactions
  2-Methoxy-6-all-trans-polyprenyl-1,4-benzoquinol => 5-Methoxy-2-methyl-3-(all-trans-polyprenyl)benzene-1,4-diol. S-Adenosyl-L-methionine + 2-Methoxy-6-all-trans-polyprenyl-1,4-benzoquinol <=> S-Adenosyl-L-homocysteine + 5-Methoxy-2-methyl-3-(all-trans-polyprenyl)benzene-1,4-diol (R09737, EC 2.1.1.201). Catalysed by demethylmenaquinone methyltransferase / 2-methoxy-6-polyprenyl-1,4-benzoquinol methylase: ubiE.
  Phylloquinone => Phylloquinol. Phylloquinone + NADH + H+ <=> Phylloquinol + NAD+ (R03816, EC 1.6.5.2). Catalysed by NAD(P)H dehydrogenase (quinone): LBUCD034_0141, LBUCD034_2025.
  Menaquinone => Menaquinol. Menaquinone + H+ + NADH <=> Menaquinol + NAD+ (R02964, EC 1.6.5.2). Catalysed by NAD(P)H dehydrogenase (quinone): LBUCD034_0141, LBUCD034_2025.
  2-Polyprenyl-6-methoxy-1,4-benzoquinone + S-Adenosyl-L-methionine <=> 2-Polyprenyl-3-methyl-6-methoxy-1,4-benzoquinone + S-Adenosyl-L-homocysteine (R08774). Catalysed by demethylmenaquinone methyltransferase / 2-methoxy-6-polyprenyl-1,4-benzoquinol methylase: ubiE.

Name of this pathway: Ubiquinone and other terpenoid-quinone biosynthesis - Lentilactobacillus buchneri subsp. silagei CD034
KEGG pathway lbn00130
Class: Metabolism > Metabolism of cofactors and vitamins
